UMP biosynthesis via salvage pathway in Trichoderma simmonsii

Class: Pyrimidine metabolism. Proteins placed by automatic annotation (unreviewed entries).

Sub-pathway: UMP from uridine
Step 1 of 1: uridine/cytidine kinase (EC 2.7.1.48). Genes: H0G86_011032 (A0A8G0PLX6)
  cytidine + ATP = CMP + ADP + H(+) [RHEA:24674]
  uridine + ATP = UMP + ADP + H(+) [RHEA:16825]
